Purine biosynthesis in Limnobaculum parvum HYN0051

Genome GCF_003096015.2 (Gammaproteobacteria); 16 of 20 orthologous groups present.

- PurF, Glutamine phosphoribosylpyrophosphate amidotransferase (COG0034; EC 2.4.2.14): HYN51_RS04990 (WP_108901824.1, 505 aa)
- PurD, Phosphoribosylamine-glycine ligase (COG0151; EC 6.3.4.13): HYN51_RS01210 (WP_108901183.1, 429 aa)
- PurN, Folate-dependent phosphoribosylglycinamide formyltransferase (COG0299; EC 2.1.2.2): HYN51_RS03910 (WP_108901644.1, 212 aa)
- PurU, Formyltetrahydrofolate hydrolase (COG0788; EC 3.5.1.10): HYN51_RS06080 (WP_108899198.1, 277 aa)
- PurL1, Phosphoribosylformylglycinamidine (FGAM) synthase, synthetase domain (COG0046; EC 6.3.5.3): HYN51_RS03520 (WP_192878469.1, 1296 aa)
- PurL2, Phosphoribosylformylglycinamidine (FGAM) synthase, glutamine amidotransferase domain (COG0047; EC 6.3.5.3): HYN51_RS03520 (WP_192878469.1, 1296 aa)
- PurM, Phosphoribosylaminoimidazole (AIR) synthetase (COG0150; EC 6.3.3.1): HYN51_RS03915 (WP_108901645.1, 345 aa)
- PurK, Phosphoribosylaminoimidazole carboxylase (NCAIR synthetase) (COG0026; EC 6.3.4.18): HYN51_RS09640 (WP_108899838.1, 355 aa)
- PurE, Phosphoribosylcarboxyaminoimidazole (NCAIR) mutase (COG0041; EC 5.4.99.18): HYN51_RS09635 (WP_108899837.1, 169 aa)
- PurC, Phosphoribosylaminoimidazole-succinocarboxamide (SAICAR) synthase (COG0152; EC 6.3.2.6): HYN51_RS03975 (WP_108901656.1, 237 aa)
- PurB, Adenylosuccinate lyase (COG0015; EC 4.3.2.2): HYN51_RS05120 (WP_108901844.1, 454 aa), HYN51_RS06350 (WP_108899244.1, 456 aa)
- PurH, Phosphoribosylaminoimidazolecarboxamide formyltransferase (AICAR transformylase) (COG0138; EC 2.1.2.3): HYN51_RS01215 (WP_108901184.1, 529 aa)
- PurA, Adenylosuccinate synthase (COG0104; EC 6.3.4.4): HYN51_RS01640 (WP_108901247.1, 432 aa)
- GuaB, IMP dehydrogenase/GMP reductase (COG0516; EC 1.1.1.205): HYN51_RS03710 (WP_108901607.1, 489 aa), HYN51_RS11470 (WP_108900147.1, 347 aa)
- GuaA1, GMP synthase, glutamine amidotransferase domain (COG0518; EC 6.3.5.2): HYN51_RS03715 (WP_108901608.1, 525 aa)
- GuaA2, GMP synthase, PP-ATPase domain/subunit (COG0519; EC 6.3.5.2): HYN51_RS03715 (WP_108901608.1, 525 aa)
Not found in this genome: PurT (COG0027), PurS (COG1828), PurP (COG1759), PurO (COG3363)
